Methane metabolism in unclassified Sutterella (metagenomic species pangenome msp_0749)
Subsystem of Gut microbiome atlas model msp_0749, a genome-scale metabolic model of unclassified Sutterella (metagenomic species pangenome msp_0749). It holds 4 reactions.
The model file names no subsystems; reactions are grouped by the subsystem or pathway that their identifiers have in BiGG, VMH, KEGG or MetaCyc, so a group may be only a fragment of its pathway.

reaction | equation | compartment | EC | gene rule | PMID
rxn00103: Formate:NADP+ oxidoreductase | NADP + Formate → NADPH + CO2 | cytosol | 1.2.1.43 | - | -
rxn00549: D-Fructose-1,6-bisphosphate 1-phosphohydrolase | H2O + D-fructose-1,6-bisphosphate → Phosphate + H+ + D-fructose-6-phosphate | cytosol | 3.1.3.11 | - | -
rxn00786: D-Fructose-1,6-bisphosphate D-glyceraldehyde-3-phosphate-lyase | D-fructose-1,6-bisphosphate ⇌ Glycerone-phosphate + Glyceraldehyde3-phosphate | cytosol | 4.1.2.13 | - | -
rxn00843: Methane,NADH:oxygen oxidoreductase (hydroxylating) | NADH + O2 + H+ + Methane → H2O + NAD + Methanol | cytosol | 1.14.13.25 | - | -